Endocrine resistance - Tachyglossus aculeatus (Australian echidna)
KEGG pathway tacu01522
Organism: Tachyglossus aculeatus (Australian echidna) (Eukaryotes > Animals > Mammals > Monotremata)
Projected from a reference pathway through KEGG orthologs, so not all of it need apply to this organism.
Only part of this genome's gene assignments is listed here.
Class: Human Diseases > Drug resistance: antineoplastic

## Interactions and regulation (reference wiring, genes placed by orthology)
  Endoxifen inhibits ESR1.
  Fulvestrant (JAN/USP/INN) inhibits ESR1.
  Estradiol-17beta has lost its interaction with ESR1.
  ESR1 binds NCOA3 group (NCOA3, MED1, CARM1, 119947862 [CARM1]).
  SRC activates MMP2.
  MMP2 activates HBEGF.
  HBEGF activates HBEGF.
  HBEGF activates EGFR.
  EGFR activates SHC1/SHC2 and PIK3CB group (PIK3CB, PIK3CD, PIK3CA, PIK3R1, PIK3R2, 119939968 [PIK3R1_2_3]).
  SHC1/SHC2 activates GRB2.
  GRB2 activates SOS1/SOS2.
  SOS1/SOS2 activates HRAS/KRAS/NRAS.
  HRAS/KRAS/NRAS activates ARAF/BRAF/RAF1.
  ARAF/BRAF/RAF1 activates MAP2K1/MAP2K2 by phosphorylation.
  MAP2K1/MAP2K2 activates MAPK3 by phosphorylation.
  MAPK3 activates JUN and FOS by phosphorylation.
  PIK3CB group indirectly activates AKT1/AKT3/AKT2.
  AKT1/AKT3/AKT2 indirectly activates MTOR.
  MTOR activates RPS6KB1/RPS6KB2.
  RPS6KB1/RPS6KB2 activates NCOA3 group, ESR1 and FOS/JUN/SP1 by phosphorylation.
  NCOA3 group binds FOS/JUN/SP1.
  Estradiol-17beta activates GPER1.
  ADCY1 group (ADCY1, ADCY2, ADCY3, ADCY4, ADCY5, ADCY6, ADCY7, ADCY8, ADCY9) activates 3',5'-Cyclic AMP.
  3',5'-Cyclic AMP activates PRKACB/PRKACA.
  PRKACB/PRKACA inhibits ARAF/BRAF/RAF1 by phosphorylation.
  PRKACB/PRKACA activates ESR1, NCOA3 group, FOS/JUN/SP1 and RPS6KB1/RPS6KB2 by phosphorylation.
  ESR1 binds NCOR1.
  IGF1 activates IGF1R.
  IGF1R activates SHC1/SHC2 and PIK3CB group.
  GPER1 binds PTK2 and SRC.
  PTK2 binds SRC.
  PTK2 activates PIK3CB group.
  Tamoxifen (INN) activates GPER1.
  ERBB2 activates SHC1/SHC2 and PIK3CB group.
  NCOA3 group binds SRC.
  SRC activates ESR1, NCOA3 group and FOS/JUN/SP1 by phosphorylation.
  MAPK13 group (MAPK13, MAPK14, MAPK11, MAPK12) activates ESR1, NCOA3 group and FOS/JUN/SP1 by phosphorylation.
  JAG1/JAG2 activates NOTCH1 group (NOTCH1, NOTCH2, NOTCH3, NOTCH4).
  BCL2 inhibits BAX and BAD.
  MAPK8/MAPK10/MAPK9 activates ESR1, NCOA3 group and FOS/JUN/SP1 by phosphorylation.
  MDM2 inhibits TP53.
  TP53 activates 119948077 [CDKN2A], CDKN2C, CDKN1A and CDKN1B.
  RB1 inhibits E2F1/E2F2/E2F3.
  DLL4/DLL1/DLL3 activates NOTCH1 group.

## Genes
  PIK3CB (119925316): phosphatidylinositol-4,5-bisphosphate 3-kinase catalytic subunit alpha/beta/delta [K00922; EC 2.7.1.153]
  PIK3CD (119928657): phosphatidylinositol-4,5-bisphosphate 3-kinase catalytic subunit alpha/beta/delta [K00922; EC 2.7.1.153]
  PIK3CA (119950473): phosphatidylinositol-4,5-bisphosphate 3-kinase catalytic subunit alpha/beta/delta [K00922; EC 2.7.1.153]
  MMP2 (119935057): matrix metalloproteinase-2 (gelatinase A) [K01398; EC 3.4.24.24]
  BAD (119943754): Bcl-2-antagonist of cell death [K02158]
  BAX (119933361): apoptosis regulator BAX [K02159]
  BCL2 (119948810): apoptosis regulator Bcl-2 [K02161]
  NOTCH1 (119927294): Notch 1 [K02599]
  119939968: phosphoinositide-3-kinase regulatory subunit alpha/beta/delta [K02649]
  PIK3R1 (119944606): phosphoinositide-3-kinase regulatory subunit alpha/beta/delta [K02649]
  PIK3R2 (119950141): phosphoinositide-3-kinase regulatory subunit alpha/beta/delta [K02649]
  HRAS (119943939): GTPase HRas [K02833]
  SOS1 (119919742): son of sevenless [K03099]
  SOS2 (119936718): son of sevenless [K03099]
  GPER1 (119942877): G-protein coupled estrogen receptor 1 [K04246]
  PRKACB (119927388): protein kinase A [K04345; EC 2.7.11.11]
  PRKACA (119950232): protein kinase A [K04345; EC 2.7.11.11]
  EGFR (119940123): epidermal growth factor receptor [K04361; EC 2.7.10.1]
  GRB2 (119921987): growth factor receptor-bound protein 2 [K04364]
  BRAF (119933004): B-Raf proto-oncogene serine/threonine-protein kinase [K04365; EC 2.7.11.1]
  RAF1 (119950321): RAF proto-oncogene serine/threonine-protein kinase [K04366; EC 2.7.11.1]
  MAP2K1 (119946061): mitogen-activated protein kinase kinase 1 [K04368; EC 2.7.12.2]
  MAP2K2 (119949207): mitogen-activated protein kinase kinase 2 [K04369; EC 2.7.12.2]
  MAPK3 (119942057): mitogen-activated protein kinase 1/3 [K04371; EC 2.7.11.24]
  FOS (119925518): proto-oncogene protein c-fos [K04379]
  MAPK8 (119925914): mitogen-activated protein kinase 8/9/10 (c-Jun N-terminal kinase) [K04440; EC 2.7.11.24]
  MAPK10 (119947643): mitogen-activated protein kinase 8/9/10 (c-Jun N-terminal kinase) [K04440; EC 2.7.11.24]
  MAPK9 (119949288): mitogen-activated protein kinase 8/9/10 (c-Jun N-terminal kinase) [K04440; EC 2.7.11.24]
  MAPK13 (119930896): p38 MAP kinase [K04441; EC 2.7.11.24]
  MAPK14 (119930897): p38 MAP kinase [K04441; EC 2.7.11.24]
  MAPK11 (119937134): p38 MAP kinase [K04441; EC 2.7.11.24]
  MAPK12 (119937152): p38 MAP kinase [K04441; EC 2.7.11.24]
  JUN (119933602): transcription factor AP-1 [K04448]
  TP53 (119946776): tumor protein p53 [K04451]
  AKT1 (119920101): RAC serine/threonine-protein kinase [K04456; EC 2.7.11.1]
  AKT3 (119940742): RAC serine/threonine-protein kinase [K04456; EC 2.7.11.1]
  AKT2 (119945990): RAC serine/threonine-protein kinase [K04456; EC 2.7.11.1]
  CCND1 (119943621): G1/S-specific cyclin-D1 [K04503]
  NCOR1 (119939114): nuclear receptor co-repressor 1 [K04650]
  SP1 (119933368): transcription factor Sp1 [K04684]
  RPS6KB1 (119939109): ribosomal protein S6 kinase beta [K04688; EC 2.7.11.1]
  RPS6KB2 (119943361): ribosomal protein S6 kinase beta [K04688; EC 2.7.11.1]
  ERBB2 (119934245): receptor tyrosine-protein kinase erbB-2 [K05083; EC 2.7.10.1]
  IGF1R (119928193): insulin-like growth factor 1 receptor [K05087; EC 2.7.10.1]
  IGF1 (119937123): insulin-like growth factor 1 [K05459]
  ABCB11 (119932410): ATP-binding cassette, subfamily B (MDR/TAP), member 11 [K05664]
  SRC (119931526): tyrosine-protein kinase Src [K05704; EC 2.7.10.2]
  PTK2 (119940442): focal adhesion kinase 1 [K05725; EC 2.7.10.2]
  119947862: type I protein arginine methyltransferase [K05931; EC 2.1.1.319]
  CARM1 (119949165): type I protein arginine methyltransferase [K05931; EC 2.1.1.319]
  DLL4 (119920862): delta [K06051]
  DLL1 (119923404): delta [K06051]
  DLL3 (119946222): delta [K06051]
  JAG1 (119932377): jagged-1 [K06052]
  SHC1 (119947308): SHC-transforming protein 1 [K06279]
  RB1 (119941216): retinoblastoma-associated protein [K06618]
  E2F3 (119949541): transcription factor E2F3 [K06620]
  119948077: cyclin-dependent kinase inhibitor 2A [K06621]
  CDKN2C (119940429): cyclin-dependent kinase inhibitor 2C [K06622]
  CDKN1B (119935118): cyclin-dependent kinase inhibitor 1B [K06624]
  CDKN1A (119930620): cyclin-dependent kinase inhibitor 1A [K06625]
  MDM2 (119936774): E3 ubiquitin-protein ligase Mdm2 [K06643; EC 2.3.2.27]
  MTOR (119928157): serine/threonine-protein kinase mTOR [K07203; EC 2.7.11.1]
  KRAS (119948840): GTPase KRas [K07827]
  NRAS (119930533): GTPase NRas [K07828]
  ADCY1 (119940015): adenylate cyclase 1 [K08041; EC 4.6.1.1]
  ADCY2 (119948923): adenylate cyclase 2 [K08042; EC 4.6.1.1]
  ADCY3 (119949275): adenylate cyclase 3 [K08043; EC 4.6.1.1]
  ADCY4 (119920895): adenylate cyclase 4 [K08044; EC 4.6.1.1]
  ADCY5 (119932261): adenylate cyclase 5 [K08045; EC 4.6.1.1]
  ADCY6 (119933229): adenylate cyclase 6 [K08046; EC 4.6.1.1]
  ADCY7 (119934308): adenylate cyclase 7 [K08047; EC 4.6.1.1]
  ADCY8 (119940268): adenylate cyclase 8 [K08048; EC 4.6.1.1]
  ADCY9 (119942302): adenylate cyclase 9 [K08049; EC 4.6.1.1]
  HBEGF (119949609): heparin-binding EGF-like growth factor [K08523]
  ESR1 (119946409): estrogen receptor alpha [K08550]
  ARAF (119929470): A-Raf proto-oncogene serine/threonine-protein kinase [K08845; EC 2.7.11.1]
  E2F2 (119938753): transcription factor E2F2 [K09389]
  NCOA3 (119931650): nuclear receptor coactivator 3 [K11256; EC 2.3.1.48]
  MED1 (119934511): (RefSeq) mediator of RNA polymerase II transcription subunit 1 [K15144]
  SHC2 (119950507): SHC-transforming protein 2 [K17447]
  E2F1 (119937605): transcription factor E2F1 [K17454]
  NOTCH2 (119938027): Notch 2 [K20994]
  NOTCH3 (119919799): Notch 3 [K20995]
  NOTCH4 (119946762): Notch 4 [K20996]
  JAG2 (119944579): jagged-2 [K21635]
